A KEGG organism pathway
Organism: Roseibium algicola (Prokaryotes > Bacteria > Alphaproteobacteria > Roseibium)
Derived from the reference map by orthology, which does not show that the pathway is active here.

[Genes]
  B0E33_24700: preprotein translocase subunit SecY [K03076]
  B0E33_24530: preprotein translocase subunit SecE [K03073]
  B0E33_26080: preprotein translocase subunit SecG [K03075]
  B0E33_26940: protein-export membrane protein SecD [K03072]
  B0E33_26935: protein-export membrane protein SecF [K03074]
  B0E33_26945: preprotein translocase subunit YajC [K03210]
  B0E33_07565: membrane protein insertase YidC [K03217]
  B0E33_14870: preprotein translocase subunit SecA [K03070; EC 7.4.2.8]
  B0E33_12070: protein-export chaperone SecB [K03071]
  B0E33_12430: signal recognition particle protein [K03106; EC 3.6.5.4]
  ffs (B0E33_09220): signal recognition particle sRNA small type [K01983]
  B0E33_12910: signal recognition particle-docking protein FtsY [K03110]
  B0E33_26985: Sec-independent protein translocase TatA [K03116]
  B0E33_26980: twin arginine-targeting protein translocase TatB [K03117]
  B0E33_26975: twin arginine-targeting protein translocase TatC [K03118]
  B0E33_01910: signal peptidase I [K03100; EC 3.4.21.89]
  B0E33_01930: signal peptidase I [K03100; EC 3.4.21.89]
  B0E33_06600: signal peptidase II [K03101; EC 3.4.23.36]
  B0E33_30765: signal peptidase II [K03101; EC 3.4.23.36]

This pathway is Protein export - Roseibium algicola.
KEGG pathway lagg03060
Class: Genetic Information Processing > Folding, sorting and degradation
